Organism: Salicibibacter halophilus. Proteins placed by automatic annotation (unreviewed entries).

Member: coproporphyrinogen III oxidase (coproporphyrin-forming) (EC 1.3.3.15). Genes: hemG (EPH95_17905, A0A514LNC8)
  coproporphyrinogen III + 3 O2 = coproporphyrin III + 3 H2O2 [RHEA:43436]
Member: coproporphyrin ferrochelatase (EC 4.99.1.9). Genes: hemH (EPH95_17900, A0A514LLR8)
  Fe-coproporphyrin III + 2 H(+) = coproporphyrin III + Fe(2+) [RHEA:49572]

Pathway: protoheme biosynthesis (porphyrin-containing compound metabolism) in Salicibibacter halophilus.
